# Protein modification > glycosylation > N-linked glycosylation > paucimannosidic N-glycan formation > beta-N-acetylhexosaminidase (HEXO)

Organism: Selaginella moellendorffii
Source: MapMan bin assignment (PLAZA 5.0)

Genes assigned to this bin (9):
SMO241G0025, SMO232G0097, SMO232G0137, SMO232G0042, SMO241G0007, SMO232G0036, SMO239G0002, SMO232G0030, SMO134G0264

Identifier: 18.1.1.7.1
Parent bin: Protein modification > glycosylation > N-linked glycosylation > paucimannosidic N-glycan formation
